Lysine degradation - Nocardiopsis changdeensis
KEGG pathway ncg00310
Organism: Nocardiopsis changdeensis (Prokaryotes > Bacteria > Actinomycetota > Nocardiopsis)
Genes are placed on KEGG's reference pathway by orthology. The organism may not use every step.
Only part of this genome's gene assignments is listed here.
Class: Metabolism > Amino acid metabolism

Lysine degradation, bacteria, L-lysine => glutarate => succinate/acetyl-CoA (module M00957, partly present):
(1) L-Lysine => 5-Aminopentanamide. L-Lysine + Oxygen <=> 5-Aminopentanamide + CO2 + H2O (R00449, EC 1.13.12.2). Catalysed by lysine 2-monooxygenase: KGD84_06415.
(2) 5-Aminopentanamide => 5-Aminopentanoate. 5-Aminopentanamide + H2O <=> 5-Aminopentanoate + Ammonia (R02273, EC 3.5.1.30). Catalysed by 5-aminopentanamidase: KGD84_06410.
(3) 5-Aminopentanoate <=> 5-Oxopentanoate. 5-Aminopentanoate + 2-Oxoglutarate <=> 5-Oxopentanoate + L-Glutamate (R02274, EC 2.6.1.48). Catalysed by 4-aminobutyrate aminotransferase / (S)-3-amino-2-methylpropionate transaminase / 5-aminovalerate transaminase: gabT (KGD84_06205).
(4) 5-Oxopentanoate <=> Glutarate. 5-Oxopentanoate + NAD+ + H2O <=> Glutarate + NADH + H+ (R02401, EC 1.2.1.20). Catalysed by succinate-semialdehyde dehydrogenase / glutarate-semialdehyde dehydrogenase: KGD84_07330, KGD84_31080.
(5) Glutarate + 2-Oxoglutarate => (S)-2-Hydroxyglutarate + Succinate. Reaction R12216.
(6) (S)-2-Hydroxyglutarate => 2-Oxoglutarate. (S)-2-Hydroxyglutarate + Quinone <=> 2-Oxoglutarate + Hydroquinone (R12217, EC 1.1.5.13). Catalysed by (S)-2-hydroxyglutarate dehydrogenase: lhgO (KGD84_13675).
(7) From the product of step 4: Glutarate => Glutaryl-CoA. Reaction R13035.
(8) Glutaryl-CoA => Crotonoyl-CoA. Glutaryl-CoA + Electron-transferring flavoprotein <=> Crotonoyl-CoA + Reduced electron-transferring flavoprotein + CO2 (R02488, EC 1.3.8.6). Catalysed by glutaryl-CoA dehydrogenase: KGD84_23220.
(9) Crotonoyl-CoA => (S)-3-Hydroxybutanoyl-CoA. (S)-3-Hydroxybutanoyl-CoA <=> Crotonoyl-CoA + H2O (R03026, EC 4.2.1.17). Catalysed by enoyl-CoA hydratase: KGD84_26260.
(10) (S)-3-Hydroxybutanoyl-CoA <=> Acetoacetyl-CoA. Reaction R01975.
(11) Acetoacetyl-CoA => Acetyl-CoA. 2 Acetyl-CoA <=> CoA + Acetoacetyl-CoA (R00238, EC 2.3.1.16, 2.3.1.9). Catalysed by acetyl-CoA C-acetyltransferase: KGD84_03875, KGD84_25695, KGD84_27345.

Further reactions:
  Enzyme N6-(dihydrolipoyl)lysine => Enzyme N6-(lipoyl)lysine. Enzyme N6-(dihydrolipoyl)lysine + NAD+ <=> Enzyme N6-(lipoyl)lysine + NADH + H+ (R07618, EC 1.8.1.4). Catalysed by dihydrolipoyl dehydrogenase: lpdA (KGD84_01135), lpdA (KGD84_09345).
  4-Trimethylammoniobutanal => 4-Trimethylammoniobutanoate. 4-Trimethylammoniobutanal + NAD+ + H2O <=> 4-Trimethylammoniobutanoate + NADH + H+ (R03283, EC 1.2.1.3). Catalysed by aldehyde dehydrogenase (NAD+): KGD84_07865, KGD84_08940, KGD84_13225, KGD84_14650.
